One subsystem of AGORA2 Aliivibrio salmonicida LFI1238, a genome-scale metabolic model of Aliivibrio salmonicida LFI1238, version 2.01: 23 reactions and 17 genes.

reaction | equation | compartment | EC | gene rule | PMID
4-amino-4-deoxychorismate synthase | chorismate + L-glutamine -> 4-amino-4-deoxychorismate + L-glutamate | cytosol | 2.6.1.85 | Aliivibrio_salmonicida_LFI1238__.RAST.CDS.2891 or Aliivibrio_salmonicida_LFI1238__.RAST.CDS.1222 or Aliivibrio_salmonicida_LFI1238__.RAST.CDS.1430 | -
4-aminobenzoate synthase | 4-amino-4-deoxychorismate -> 4-Aminobenzoate + H+ + Pyruvate | cytosol | 4.1.3.38 | Aliivibrio_salmonicida_LFI1238__.RAST.CDS.2382 | -
dihydropteroate synthase | 2-Amino-4-hydroxy-6-hydroxymethyl-7,8-dihydropteridine + 4-Aminobenzoate -> Dihydropteroate + H2O | cytosol | 2.5.1.15 | Aliivibrio_salmonicida_LFI1238__.RAST.CDS.629 | -
dihydrofolate synthase | ATP + Dihydropteroate + L-glutamate -> ADP + 7,8-Dihydrofolate + H+ + phosphate | cytosol | 6.3.2.12 | Aliivibrio_salmonicida_LFI1238__.RAST.CDS.1137 and Aliivibrio_salmonicida_LFI1238__.RAST.CDS.1137 | -
dihydrofolate reductase | 7,8-Dihydrofolate + NADP+ <-> Folate + NADPH | cytosol | 1.5.1.3 | Aliivibrio_salmonicida_LFI1238__.RAST.CDS.392 | -
Dihydrofolate Reductase | 7,8-Dihydrofolate + H+ + NADPH <-> NADP+ + 5,6,7,8-Tetrahydrofolate | cytosol | 1.5.1.3 | Aliivibrio_salmonicida_LFI1238__.RAST.CDS.392 | -
TetrahydrofolateL-glutamate gamma-ligase (ADP-forming) | ATP + L-glutamate + 5,6,7,8-Tetrahydrofolate -> ADP + H+ + phosphate + Tetrahydrofolyl-[Glu](2) | cytosol | 6.3.2.17 | Aliivibrio_salmonicida_LFI1238__.RAST.CDS.1137 and Aliivibrio_salmonicida_LFI1238__.RAST.CDS.1137 | -
Formate-Tetrahydrofolate Ligase | ATP + Formate + 5,6,7,8-Tetrahydrofolate -> 10-Formyltetrahydrofolate + ADP + phosphate | cytosol | 6.3.2.17 | Aliivibrio_salmonicida_LFI1238__.RAST.CDS.2320 | -
Folylpolyglutamate Synthetase (10Fthf) | 10-Formyltetrahydrofolate + ATP + 4 L-glutamate -> 10-formyltetrahydrofolate-[Glu](5) + ADP + 3 H2O + H+ + phosphate | cytosol | 6.3.2.17 | Aliivibrio_salmonicida_LFI1238__.RAST.CDS.1137 and Aliivibrio_salmonicida_LFI1238__.RAST.CDS.1137 | -
formyltetrahydrofolate deformylase | 10-Formyltetrahydrofolate + H2O -> Formate + H+ + 5,6,7,8-Tetrahydrofolate | cytosol | 3.5.1.10 | Aliivibrio_salmonicida_LFI1238__.RAST.CDS.963 | -
Glutamate formiminotransferase (EC 2.1.2.5) @ Glutamate formyltransferase | 5-Formiminotetrahydrofolate + L-glutamate <-> N-Formimidoyl-L-glutamate + H+ + 5,6,7,8-Tetrahydrofolate | cytosol | 2.1.2.5 | - | -
Methenyltetrahydrofolate Cyclohydrolase | H2O + 5,10-Methenyltetrahydrofolate <-> 10-Formyltetrahydrofolate + H+ | cytosol | 3.5.4.9 | Aliivibrio_salmonicida_LFI1238__.RAST.CDS.2320 or (Aliivibrio_salmonicida_LFI1238__.RAST.CDS.2347 and Aliivibrio_salmonicida_LFI1238__.RAST.CDS.2347) | -
dihydropteroate synthase | 2-Amino-4-hydroxy-6-hydroxymethyl-7,8-dihydropteridine diphosphate + 4-Aminobenzoate -> Dihydropteroate + Diphosphate | cytosol | 2.5.1.15 | Aliivibrio_salmonicida_LFI1238__.RAST.CDS.629 | -
alkaline phosphatase (Dihydroneopterin) | 7,8-dihydroneopterin 3-triphosphate(4-) + 3 H2O -> Dihydroneopterin + 2 H+ + 3 phosphate | cytosol | 3.1.3.1 | Aliivibrio_salmonicida_LFI1238__.RAST.CDS.1300 | -
dihydroneopterin aldolase | Dihydroneopterin -> 2-Amino-4-hydroxy-6-hydroxymethyl-7,8-dihydropteridine + glycolaldehyde | cytosol | 4.1.2.25 | Aliivibrio_salmonicida_LFI1238__.RAST.CDS.2850 | -
2-amino-4-hydroxy-6-hydroxymethyldihydropteridine diphosphokinase | 2-Amino-4-hydroxy-6-hydroxymethyl-7,8-dihydropteridine + ATP -> 2-Amino-4-hydroxy-6-hydroxymethyl-7,8-dihydropteridine diphosphate + AMP + H+ | cytosol | 2.7.6.3 | Aliivibrio_salmonicida_LFI1238__.RAST.CDS.2849 or Aliivibrio_salmonicida_LFI1238__.RAST.CDS.2763 | -
5-Formethyltetrahydrofolate Cyclo-Ligase | 5-formyltetrahydrofolate(2-) + ATP -> ADP + 5,10-Methenyltetrahydrofolate + phosphate | cytosol | 6.3.3.2 | Aliivibrio_salmonicida_LFI1238__.RAST.CDS.2694 | -
Methylenetetrahydrofolate Dehydrogenase (NADP) | 5,10-Methylenetetrahydrofolate + NADP+ <-> 5,10-Methenyltetrahydrofolate + NADPH | cytosol | 1.5.1.5 | Aliivibrio_salmonicida_LFI1238__.RAST.CDS.2347 and Aliivibrio_salmonicida_LFI1238__.RAST.CDS.2347 | -
methylenetetrahydrofolate reductase NADPH2 | 5-Methyltetrahydrofolate + NADP+ <-> 2 H+ + 5,10-Methylenetetrahydrofolate + NADPH | cytosol | 1.5.1.20 | Aliivibrio_salmonicida_LFI1238__.RAST.CDS.2924 | -
GTP 7, 8-8, 9-Dihydrolase | GTP + H2O -> Formamidopyrimidine nucleoside triphosphate | cytosol | 3.5.4.16 | Aliivibrio_salmonicida_LFI1238__.RAST.CDS.2058 | -
Formamidopyrimidine Nucleoside Triphosphate 7, 8-8, 9-Dihydrolase | Formamidopyrimidine nucleoside triphosphate + H2O -> 2,5-Diaminopyrimidine nucleoside triphosphate + Formate + H+ | cytosol | 3.5.4.16 | Aliivibrio_salmonicida_LFI1238__.RAST.CDS.2058 | -
GTP 7, 8-8, 9-Dihydrolase | 2,5-Diaminopyrimidine nucleoside triphosphate -> 2,5-Diamino-6-(5-triphosphoryl-3,4-trihydroxy-2-oxopentyl)- amino-4-oxopyrimidine | cytosol | 3.5.4.16 | Aliivibrio_salmonicida_LFI1238__.RAST.CDS.2058 | -
2-Amino-4-Hydroxy-6- (Erythro-1, 2, 3-Trihydroxypropyl) Dihydropteridine Triphosphate 7, 8-8, 9-Dihydrolase | 7,8-dihydroneopterin 3-triphosphate(4-) + H2O -> 2,5-Diamino-6-(5-triphosphoryl-3,4-trihydroxy-2-oxopentyl)- amino-4-oxopyrimidine | cytosol | 3.5.4.16 | Aliivibrio_salmonicida_LFI1238__.RAST.CDS.2058 | -

Genes: Aliivibrio_salmonicida_LFI1238__.RAST.CDS.2382, Aliivibrio_salmonicida_LFI1238__.RAST.CDS.2891, Aliivibrio_salmonicida_LFI1238__.RAST.CDS.1222, Aliivibrio_salmonicida_LFI1238__.RAST.CDS.1430, Aliivibrio_salmonicida_LFI1238__.RAST.CDS.1300, Aliivibrio_salmonicida_LFI1238__.RAST.CDS.392, Aliivibrio_salmonicida_LFI1238__.RAST.CDS.1137, Aliivibrio_salmonicida_LFI1238__.RAST.CDS.2850, Aliivibrio_salmonicida_LFI1238__.RAST.CDS.629, Aliivibrio_salmonicida_LFI1238__.RAST.CDS.2694, Aliivibrio_salmonicida_LFI1238__.RAST.CDS.963, Aliivibrio_salmonicida_LFI1238__.RAST.CDS.2320, Aliivibrio_salmonicida_LFI1238__.RAST.CDS.2849, Aliivibrio_salmonicida_LFI1238__.RAST.CDS.2763, Aliivibrio_salmonicida_LFI1238__.RAST.CDS.2924, Aliivibrio_salmonicida_LFI1238__.RAST.CDS.2347, Aliivibrio_salmonicida_LFI1238__.RAST.CDS.2058

Subsystem: Folate metabolism